# Lars1
Organism: Mus musculus (translated from human by orthology)
Identifier: Q8BMJ2
Protein name: Leucine--tRNA ligase, cytoplasmic

Regulation collected from pathway and interaction resources:
- Lrrk2 (Leucine-rich repeat serine/threonine-protein kinase 2) inhibits Lars1 [PhosphoSite, SIGNOR; PMID 30411383]
- Ar (Androgen receptor) regulates transcription of Lars1 [HTRIdb; PMID 20610535]
- Atf4 (Cyclic AMP-dependent transcription factor ATF-4) induces transcription of Lars1 [ReMap, SIGNOR, DoRothEA confidence D; PMID 33384352]
- Foxp3 (Forkhead box protein P3) regulates transcription of Lars1 [HTRIdb; PMID 20554955]
- Phosphorylation at Thr295 by Lrrk2 [PhosphoSite, SIGNOR; PMID 30411383]
- Binding partners, no direction known: Rars1 [HINT, IntAct; PMID 16055448, 33961781]